Organism: Acaromyces ingoldii. Proteins placed by automatic annotation (unreviewed entries).

Sub-pathway: phosphatidylethanolamine from CDP-diacylglycerol
Step 2 of 2: phosphatidylserine decarboxylase (EC 4.1.1.65). Genes: PSD1 (FA10DRAFT_256008, A0A316YDL9), PSD2 (FA10DRAFT_265897, A0A316YRT8)
  a 1,2-diacyl-sn-glycero-3-phospho-L-serine + H(+) = a 1,2-diacyl-sn-glycero-3-phosphoethanolamine + CO2 [RHEA:20828]

Pathway: phosphatidylethanolamine biosynthesis (phospholipid metabolism) in Acaromyces ingoldii.
